Organism: Populus trichocarpa
Source: MapMan bin assignment (PLAZA 5.0)

Genes assigned to this bin (8):
- LOC7458419 (3-hydroxyisobutyryl-CoA hydrolase-like protein 2, mitochondrial)
- LOC18107591 (3-hydroxyisobutyryl-CoA hydrolase 1)
- LOC18094613 (3-hydroxyisobutyryl-CoA hydrolase-like protein 1, mitochondrial)
- LOC18105158 (3-hydroxyisobutyryl-CoA hydrolase-like protein 1, mitochondrial)
- LOC7469385 (3-hydroxyisobutyryl-CoA hydrolase 1)
- LOC18100779 (3-hydroxyisobutyryl-CoA hydrolase 1)
- LOC7492944 (3-hydroxyisobutyryl-CoA hydrolase 1)
- LOC18107550 (3-hydroxyisobutyryl-CoA hydrolase 1)

MapMan bin: Amino acid metabolism > degradation > branched-chain amino acid > 3-hydroxyisobutyryl-CoA hydrolase (CHY)
Identifier: 4.2.7.4
Parent bin: Amino acid metabolism > degradation > branched-chain amino acid
